Organism: Candidatus Sodalis pierantonii str. SOPE. Proteins placed by automatic annotation (unreviewed entries).

Member: glycine hydroxymethyltransferase (EC 2.1.2.1). Genes: glyA (SOPEG_3118, W0HR18)
  (6R)-5,10-methylene-5,6,7,8-tetrahydrofolate + glycine + H2O = (6S)-5,6,7,8-tetrahydrofolate + L-serine [RHEA:15481]
Member: methenyltetrahydrofolate cyclohydrolase (EC 3.5.4.9); methylenetetrahydrofolate dehydrogenase (NADP(+)) (EC 1.5.1.5). Genes: folD (SOPEG_3955, W0HMH8)
  (6R)-5,10-methenyltetrahydrofolate + H2O = (6R)-10-formyltetrahydrofolate + H(+) [RHEA:23700]
  (6R)-5,10-methylene-5,6,7,8-tetrahydrofolate + NADP(+) = (6R)-5,10-methenyltetrahydrofolate + NADPH [RHEA:22812]

Pathway: tetrahydrofolate interconversion (one-carbon metabolism) in Candidatus Sodalis pierantonii str. SOPE.
